MapMan bin: DNA damage response > DNA repair polymerase activities > DNA polymerase theta (TEB)
Species: Beta vulgaris
Database: MapMan bin assignment (PLAZA 5.0)
Identifier: 14.2.2
Parent bin: DNA damage response > DNA repair polymerase activities

Genes assigned to this bin (1):
- EL10Ac2g04091
